Exophiala_mesophila_CCFEE_6314_GCA_004011775.1-O--117.44078788644684 (zoey-rw/soil_microbe_GEMs): Exchange and demand reactions
Organism: Exophiala mesophila
190 reactions.

Boundary reactions, extracellular, both ways: 2-methylbutyrate; (3R)-3-hydroxy-D-aspartate(1-); 3-methylbutanoate; 8-amino-7-oxononanoic acid zwitterion; adenine; adenosine; beta-alanine zwitterion; L-argininium; ash 1 g; L-asparagine zwitterion; L-aspartate; citrate(3-); CMP(2-); cytosine; L-cysteine zwitterion; cytidine; 2'-deoxyadenosine; 7,8-diaminononanoate cation; 2'-deoxycytidine; 2'-deoxyguanosine; fumarate(2-); L-glutamine zwitterion; glycine betaine; guanosine; guanine; L-histidine zwitterion; L-homoserine zwitterion; hypoxanthine; L-cysteate(1-); L-lysinium; maltose; 3-(methylthio)propionate; L-ornithinium(1+); oxalate(2-); phosphonatoenolpyruvate; L-phenylalanine zwitterion; keto-phenylpyruvate; hydrogenphosphate; (R)-pantothenate; pyridoxaminium(1+); pyruvate; riboflavin(1-); succinate(2-); thymidine; L-tryptophan zwitterion; L-tyrosine zwitterion; UMP(2-); Uracil; uridine; 9H-xanthine; xanthosine; butyrate; furfuryl alcohol; (S)-lactate; (R)-lactate; (9Z)-hexadecenoate; (9Z)-oleate; dodecanoate; biotinate; L-methionine zwitterion; S-adenosyl-4-methylthio-2-oxobutanoate; siroheme(8-); D-threitol; L-threitol; lycopene; octan-1-ol; butan-1-ol; octanoate; folate(2-); tetrahydropteroyl di-L-glutamate; D-mannose inositol phosphate 2; pseudouridine; guaiacol; D-alanine zwitterion; putrescine; propan-2-ol; oxaloacetate(2-); furfural; meso-butane-2,3-diol; salicyl alcohol; 2-methylbutan-1-ol; 2-methylpropanal; 2-oxobutanoate; 2-phenylethanol; 3-carboxy-3-hydroxy-4-methylpentanoate; 3-methylbutanal; 3-methylthiopropanal; 4-ammoniobutanal; 4-aminobutanoate; 5-amino-4-oxopentanoate; D-arabinitol; L-arabinitol; acetoacetate; acetaldehyde; N-acetyl-D-glucosamine; acetate; (R)-acetoin; alpha-D-galactosyl-(1->3)-1D-myo-inositol; 2-oxoglutarate; L-alanine zwitterion; S-adenosyl-L-methionine zwitterion; betaine aldehyde; 3-beta-D-galactosyl-sn-glycerol; (R,R)-butane-2,3-diol; Catechol; Chitin monomer; cholesterol ester; cholesterol; choline; carbon dioxide; dihydroxyacetone; N,N-dimethylethanolamine; N,N-dimethylglycine zwitterion; dTMP(2-); dTTP(4-); epimelibiose; D-erythrose; ethylene glycol; iron(2+); formate; D-fructose; sn-glycero-3-phosphocholine; D-galactopyranose; D-glucosamine(1+); glycolaldehyde; alpha-D-glucose; L-glutamate; glyoxylate; Glycogen C6H10O5; D-glycerate; glycerol; glycine zwitterion; reduced glutathione; water; isobutanol; indol-3-ylacetaldehyde; L-isoleucine zwitterion; 3-(indol-3-yl)pyruvate; myo-inositol; L-leucine zwitterion; D-mannose; melibiitol; methanol; N-methylethanolamine; (S)-methylmalonate semialdehyde; D-mannitol; malonate semialdehyde; nitrite; ammonium; nitrate.

Boundary reactions, extracellular, both ways: dioxygen; phenylacetaldehyde; adenosine 3',5'-bismonophosphate(4-); (S)-3-hydroxyisobutyrate; tetrahydropteroyltri-L-glutamate(4-); propionate; L-proline zwitterion; (-)-quinate; D-ribitol; L-rhamnono-1,4-lactone; L-rhamnonate; D-ribose; N-ribosylnicotinamide; salicin; sarcosine zwitterion; D-sorbitol; L-serine zwitterion; sulfite; geranylgeranyl diphosphate(3-); L-sorbopyranose; succinicate semialdehyde(1-); H+; thiamine(1+); L-threonine zwitterion; alpha,alpha-trehalose; Urea; L-valine zwitterion; vanillate; xylitol; D-xylulose; zymosterol; 2-phosphonato-D-glycerate(3-); O-phosphonato-L-serine; GMP(2-); alpha-D-glucose 1-phosphate(2-); alpha-D-glucose 6-phosphate(2-); alpha-D-mannose 6-phosphate(2-); diphosphate(3-).

Boundary reactions, cytosol, leaves the system: ash 1 g; biomass 1 gDCW.